Path2Models BMID000000141280: Tyrosine metabolism
Organism: Shewanella putrefaciens (strain CN-32 / ATCC BAA-453)
15 reactions and 28 genes.
The model assigns no subsystems; reactions are grouped by the KEGG pathway of their KEGG reaction, so a group may be only a fragment of its pathway. Arrows are two-way because the pipeline did not curate directions.

1. Succinate-semialdehyde:NADP+ oxidoreductase, EC 1.2.1.16, 1.2.1.79
   2 H(+) + succinate(2-) + NADPH ⇌ 4-oxobutanoate + H2O + NADP(+)  (intracellular)
   Genes: Sputcn32_1099 or Sputcn32_2946 or MetaCyc_GHAP_1121_MONOMER

2. Succinate-semialdehyde:NAD+ oxidoreductase, EC 1.2.1.16, 1.2.1.24
   2 H(+) + NADH(2-) + succinate(2-) ⇌ 4-oxobutanoate + H2O + NAD(+)  (intracellular)
   Genes: Sputcn32_1099 or Sputcn32_2946

3. 3,4-dihydroxyphenylethyleneglycol:NAD+ oxidoreductase, EC 1.1.1.1
   3,4-dihydroxyphenylethyleneglycol + NAD(+) ⇌ H(+) + NADH(2-) + 3,4-dihydroxymandelaldehyde  (intracellular)
   Genes: Sputcn32_1244 or Sputcn32_1811 or Sputcn32_2174 or MetaCyc_GHAP_1857_MONOMER or MetaCyc_GHAP_2235_MONOMER or MetaCyc_GHAP_2564_MONOMER or MetaCyc_GHAP_3357_MONOMER or MetaCyc_GHAP_3545_MONOMER or MetaCyc_GHAP_3644_MONOMER

4. 3,4-Dihydroxymandelaldehyde:NAD+ oxidoreductase, EC 1.2.1.3, 1.2.1.5
   H(+) + H(+) + NADH(2-) + 3,4-dihydroxymandelate ⇌ 3,4-dihydroxymandelaldehyde + H2O + NAD(+)  (intracellular)
   Genes: MetaCyc_GHAP_372_MONOMER or MetaCyc_GHAP_1107_MONOMER

5. 3-Methoxy-4-hydroxyphenylglycolaldehyde:NAD+ oxidoreductase, EC 1.2.1.3, 1.2.1.5
   2 H(+) + NADH(2-) + vanillylmandelate ⇌ 3-methoxy-4-hydroxyphenylglycolaldehyde + H2O + NAD(+)  (intracellular)
   Genes: MetaCyc_GHAP_372_MONOMER or MetaCyc_GHAP_1107_MONOMER

6. 3,4-Dihydroxyphenylacetaldehyde:NAD+ oxidoreductase, EC 1.2.1.29, 1.2.1.3, 1.2.1.5
   2 H(+) + NADH(2-) + (3,4-dihydroxyphenyl)acetate ⇌ 3,4-dihydroxyphenylacetaldehyde + H2O + NAD(+)  (intracellular)
   Genes: MetaCyc_GHAP_372_MONOMER or MetaCyc_GHAP_1107_MONOMER

7. 4-Hydroxyphenylethanol:NAD+ oxidoreductase, EC 1.1.1.1, 1.1.1.90
   H(+) + NADH(2-) + (4-hydroxyphenyl)acetaldehyde ⇌ 2-(4-hydroxyphenyl)ethanol + NAD(+)  (intracellular)
   Genes: MetaCyc_GHAP_1857_MONOMER or MetaCyc_GHAP_2235_MONOMER or MetaCyc_GHAP_2564_MONOMER or MetaCyc_GHAP_3357_MONOMER or MetaCyc_GHAP_3545_MONOMER or MetaCyc_GHAP_3644_MONOMER

8. 3-Maleylpyruvate cis-trans-isomerase, EC 5.2.1.2, 5.2.1.4
   3-maleylpyruvate ⇌ 3-fumarylpyruvate  (intracellular)
   Genes: Sputcn32_1390

9. Homogentisate:oxygen 1,2-oxidoreductase (decyclizing), EC 1.13.11.5
   H(+) + 4-maleylacetoacetate ⇌ homogentisate + dioxygen  (intracellular)
   Genes: Sputcn32_1671 or MetaCyc_GHAP_1715_MONOMER

10. 4-Hydroxyphenylpyruvate:oxygen oxidoreductase (hydroxylating,decarboxylating), EC 1.13.11.27
   CO(2) + homogentisate ⇌ 3-(4-hydroxyphenyl)pyruvate + dioxygen  (intracellular)
   Genes: Sputcn32_1670 or MetaCyc_GHAP_1714_MONOMER

11. L-tyrosine:2-oxoglutarate aminotransferase, EC 2.6.1.1, 2.6.1.5, 2.6.1.57, 2.6.1.9
   2-oxoglutarate + L-tyrosine zwitterion ⇌ 3-(4-hydroxyphenyl)pyruvate + L-glutamate  (intracellular)
   Genes: Sputcn32_2045 or Sputcn32_2180 or Sputcn32_1945 or MetaCyc_GHAP_2003_MONOMER or MetaCyc_GHAP_2106_MONOMER

12. L-Tyrosine:oxygen oxidoreductase (deaminating), EC 1.4.3.2
   H(+) + H2O + dioxygen + L-tyrosine zwitterion ⇌ H(+) + NH4(+) + 3-(4-hydroxyphenyl)pyruvate + hydrogen peroxide  (intracellular)
   Genes: Sputcn32_1945 or Sputcn32_2045 or Sputcn32_2180

13. L-tyrosine:pyruvate aminotransferase, EC 2.6.1.58
   pyruvate + L-tyrosine zwitterion ⇌ 3-(4-hydroxyphenyl)pyruvate + L-alanine zwitterion  (intracellular)
   Genes: Sputcn32_1945 or Sputcn32_2045 or Sputcn32_2180

14. 4-Maleylacetoacetate cis-trans-isomerase, EC 5.2.1.2
   4-maleylacetoacetate ⇌ 4-fumarylacetoacetate(2-)  (intracellular)
   Genes: MetaCyc_GHAP_1414_MONOMER

15. 4-fumarylacetoacetate fumarylhydrolase, EC 3.7.1.2
   H2O + 4-fumarylacetoacetate(2-) ⇌ H(+) + acetoacetate + fumarate(2-)  (intracellular)
   Genes: Sputcn32_1389 or MetaCyc_GHAP_1338_MONOMER or MetaCyc_GHAP_1413_MONOMER